Organism: Streptomyces griseofuscus. Proteins placed by automatic annotation (unreviewed entries).

Member: diacylglycerol O-acyltransferase (EC 2.3.1.20). Genes: CQW44_29345 (A0A426S019)
  an acyl-CoA + a 1,2-diacyl-sn-glycerol = a triacyl-sn-glycerol + CoA [RHEA:10868]

Pathway: triacylglycerol biosynthesis (glycerolipid metabolism) in Streptomyces griseofuscus.
